Organism: Linum usitatissimum
Source: PlantRegMap (part 2 of 5)
Method: promoter scan with the factor's binding motif, no further support

Genes with the motif in their promoter, continued:
Lus10009280.g Lus10009285.g Lus10009289.g Lus10009290.g Lus10009292.g Lus10009300.g Lus10009301.g Lus10009302.g Lus10009303.g Lus10009306.g Lus10009307.g Lus10009314.g Lus10009315.g Lus10009318.g Lus10009332.g Lus10009334.g Lus10009336.g Lus10009337.g Lus10009342.g Lus10009346.g Lus10009351.g Lus10009360.g Lus10009365.g Lus10009367.g Lus10009368.g
Lus10009369.g Lus10009383.g Lus10009387.g Lus10009391.g Lus10009392.g Lus10009405.g Lus10009418.g Lus10009431.g Lus10009434.g Lus10009438.g Lus10009445.g Lus10009446.g Lus10009464.g Lus10009466.g Lus10009467.g Lus10009470.g Lus10009474.g Lus10009478.g Lus10009487.g Lus10009488.g Lus10009491.g Lus10009494.g Lus10009501.g Lus10009515.g Lus10009521.g
Lus10009522.g Lus10009524.g Lus10009526.g Lus10009540.g Lus10009543.g Lus10009546.g Lus10009547.g Lus10009556.g Lus10009570.g Lus10009572.g Lus10009579.g Lus10009588.g Lus10009589.g Lus10009592.g Lus10009593.g Lus10009594.g Lus10009614.g Lus10009617.g Lus10009644.g Lus10009653.g Lus10009661.g Lus10009667.g Lus10009672.g Lus10009675.g Lus10009676.g
Lus10009679.g Lus10009683.g Lus10009684.g Lus10009695.g Lus10009697.g Lus10009701.g Lus10009706.g Lus10009713.g Lus10009715.g Lus10009723.g Lus10009725.g Lus10009726.g Lus10009734.g Lus10009755.g Lus10009756.g Lus10009758.g Lus10009763.g Lus10009765.g Lus10009770.g Lus10009773.g Lus10009777.g Lus10009780.g Lus10009782.g Lus10009783.g Lus10009784.g
Lus10009785.g Lus10009788.g Lus10009790.g Lus10009791.g Lus10009793.g Lus10009798.g Lus10009800.g Lus10009803.g Lus10009805.g Lus10009809.g Lus10009814.g Lus10009815.g Lus10009817.g Lus10009819.g Lus10009820.g Lus10009821.g Lus10009830.g Lus10009834.g Lus10009842.g Lus10009843.g Lus10009848.g Lus10009853.g Lus10009859.g Lus10009872.g Lus10009874.g
Lus10009876.g Lus10009877.g Lus10009883.g Lus10009891.g Lus10009892.g Lus10009907.g Lus10009918.g Lus10009922.g Lus10009923.g Lus10009925.g Lus10009930.g Lus10009931.g Lus10009941.g Lus10009945.g Lus10009947.g Lus10009951.g Lus10009952.g Lus10009953.g Lus10009958.g Lus10009960.g Lus10009961.g Lus10009967.g Lus10009971.g Lus10009975.g Lus10009977.g
Lus10009979.g Lus10009980.g Lus10009981.g Lus10009984.g Lus10010010.g Lus10010013.g Lus10010019.g Lus10010024.g Lus10010025.g Lus10010027.g Lus10010028.g Lus10010030.g Lus10010031.g Lus10010034.g Lus10010035.g Lus10010068.g Lus10010069.g Lus10010076.g Lus10010077.g Lus10010079.g Lus10010087.g Lus10010090.g Lus10010094.g Lus10010095.g Lus10010103.g
Lus10010104.g Lus10010108.g Lus10010113.g Lus10010114.g Lus10010120.g Lus10010129.g Lus10010135.g Lus10010141.g Lus10010153.g Lus10010159.g Lus10010163.g Lus10010172.g Lus10010179.g Lus10010182.g Lus10010184.g Lus10010189.g Lus10010190.g Lus10010193.g Lus10010195.g Lus10010197.g Lus10010199.g Lus10010202.g Lus10010204.g Lus10010208.g Lus10010221.g
Lus10010227.g Lus10010260.g Lus10010262.g Lus10010266.g Lus10010269.g Lus10010272.g Lus10010273.g Lus10010276.g Lus10010277.g Lus10010278.g Lus10010282.g Lus10010285.g Lus10010287.g Lus10010298.g Lus10010309.g Lus10010315.g Lus10010318.g Lus10010319.g Lus10010329.g Lus10010332.g Lus10010333.g Lus10010335.g Lus10010337.g Lus10010341.g Lus10010345.g
Lus10010346.g Lus10010348.g Lus10010353.g Lus10010354.g Lus10010357.g Lus10010361.g Lus10010365.g Lus10010369.g Lus10010376.g Lus10010377.g Lus10010382.g Lus10010387.g Lus10010395.g Lus10010404.g Lus10010416.g Lus10010418.g Lus10010421.g Lus10010425.g Lus10010427.g Lus10010435.g Lus10010440.g Lus10010442.g Lus10010444.g Lus10010445.g Lus10010456.g
Lus10010457.g Lus10010462.g Lus10010472.g Lus10010474.g Lus10010492.g Lus10010498.g Lus10010499.g Lus10010501.g Lus10010508.g Lus10010509.g Lus10010510.g Lus10010512.g Lus10010513.g Lus10010515.g Lus10010516.g Lus10010520.g Lus10010521.g Lus10010527.g Lus10010533.g Lus10010534.g Lus10010535.g Lus10010537.g Lus10010538.g Lus10010549.g Lus10010551.g
Lus10010554.g Lus10010560.g Lus10010564.g Lus10010568.g Lus10010584.g Lus10010585.g Lus10010590.g Lus10010593.g Lus10010596.g Lus10010605.g Lus10010610.g Lus10010614.g Lus10010617.g Lus10010618.g Lus10010619.g Lus10010622.g Lus10010623.g Lus10010624.g Lus10010627.g Lus10010629.g Lus10010630.g Lus10010632.g Lus10010633.g Lus10010638.g Lus10010642.g
Lus10010644.g Lus10010645.g Lus10010647.g Lus10010649.g Lus10010652.g Lus10010654.g Lus10010658.g Lus10010661.g Lus10010666.g Lus10010668.g Lus10010678.g Lus10010685.g Lus10010689.g Lus10010694.g Lus10010707.g Lus10010708.g Lus10010715.g Lus10010717.g Lus10010721.g Lus10010722.g Lus10010723.g Lus10010724.g Lus10010727.g Lus10010731.g Lus10010734.g
Lus10010742.g Lus10010746.g Lus10010748.g Lus10010753.g Lus10010754.g Lus10010760.g Lus10010761.g Lus10010768.g Lus10010781.g Lus10010792.g Lus10010795.g Lus10010798.g Lus10010799.g Lus10010800.g Lus10010806.g Lus10010810.g Lus10010818.g Lus10010819.g Lus10010823.g Lus10010824.g Lus10010828.g Lus10010831.g Lus10010833.g Lus10010835.g Lus10010837.g
Lus10010838.g Lus10010845.g Lus10010853.g Lus10010859.g Lus10010868.g Lus10010871.g Lus10010872.g Lus10010884.g Lus10010885.g Lus10010886.g Lus10010888.g Lus10010891.g Lus10010892.g Lus10010899.g Lus10010904.g Lus10010907.g Lus10010917.g Lus10010922.g Lus10010929.g Lus10010932.g Lus10010941.g Lus10010946.g Lus10010952.g Lus10010961.g Lus10010969.g
Lus10010997.g Lus10011004.g Lus10011008.g Lus10011014.g Lus10011015.g Lus10011018.g Lus10011022.g Lus10011027.g Lus10011033.g Lus10011043.g Lus10011044.g Lus10011058.g Lus10011063.g Lus10011064.g Lus10011076.g Lus10011080.g Lus10011089.g Lus10011092.g Lus10011094.g Lus10011098.g Lus10011100.g Lus10011101.g Lus10011103.g Lus10011104.g Lus10011105.g
Lus10011106.g Lus10011110.g Lus10011113.g Lus10011115.g Lus10011123.g Lus10011134.g Lus10011137.g Lus10011147.g Lus10011149.g Lus10011151.g Lus10011153.g Lus10011154.g Lus10011155.g Lus10011157.g Lus10011159.g Lus10011166.g Lus10011167.g Lus10011175.g Lus10011176.g Lus10011191.g Lus10011193.g Lus10011194.g Lus10011208.g Lus10011209.g Lus10011218.g
Lus10011220.g Lus10011221.g Lus10011224.g Lus10011227.g Lus10011229.g Lus10011231.g Lus10011245.g Lus10011248.g Lus10011259.g Lus10011260.g Lus10011270.g Lus10011271.g Lus10011281.g Lus10011284.g Lus10011285.g Lus10011294.g Lus10011295.g Lus10011299.g Lus10011301.g Lus10011306.g Lus10011310.g Lus10011318.g Lus10011319.g Lus10011321.g Lus10011322.g
Lus10011327.g Lus10011329.g Lus10011331.g Lus10011332.g Lus10011336.g Lus10011339.g Lus10011346.g Lus10011362.g Lus10011376.g Lus10011390.g Lus10011398.g Lus10011400.g Lus10011403.g Lus10011408.g Lus10011411.g Lus10011412.g Lus10011413.g Lus10011415.g Lus10011418.g Lus10011420.g Lus10011430.g Lus10011436.g Lus10011448.g Lus10011465.g Lus10011466.g
Lus10011467.g Lus10011477.g Lus10011485.g Lus10011490.g Lus10011495.g Lus10011500.g Lus10011505.g Lus10011506.g Lus10011507.g Lus10011509.g Lus10011516.g Lus10011519.g Lus10011520.g Lus10011521.g Lus10011522.g Lus10011524.g Lus10011526.g Lus10011531.g Lus10011539.g Lus10011551.g Lus10011557.g Lus10011558.g Lus10011559.g Lus10011570.g Lus10011577.g
Lus10011579.g Lus10011582.g Lus10011585.g Lus10011589.g Lus10011591.g Lus10011595.g Lus10011597.g Lus10011599.g Lus10011615.g Lus10011616.g Lus10011619.g Lus10011622.g Lus10011625.g Lus10011631.g Lus10011634.g Lus10011635.g Lus10011637.g Lus10011641.g Lus10011643.g Lus10011648.g Lus10011658.g Lus10011660.g Lus10011665.g Lus10011669.g Lus10011672.g
Lus10011679.g Lus10011680.g Lus10011683.g Lus10011689.g Lus10011690.g Lus10011691.g Lus10011696.g Lus10011706.g Lus10011718.g Lus10011722.g Lus10011730.g Lus10011733.g Lus10011741.g Lus10011745.g Lus10011746.g Lus10011749.g Lus10011750.g Lus10011755.g Lus10011758.g Lus10011760.g Lus10011762.g Lus10011764.g Lus10011768.g Lus10011775.g Lus10011777.g
Lus10011785.g Lus10011786.g Lus10011794.g Lus10011799.g Lus10011803.g Lus10011805.g Lus10011806.g Lus10011807.g Lus10011809.g Lus10011811.g Lus10011812.g Lus10011813.g Lus10011818.g Lus10011820.g Lus10011826.g Lus10011828.g Lus10011831.g Lus10011835.g Lus10011836.g Lus10011840.g Lus10011841.g Lus10011847.g Lus10011862.g Lus10011866.g Lus10011871.g
Lus10011872.g Lus10011885.g Lus10011889.g Lus10011899.g Lus10011905.g Lus10011907.g Lus10011908.g Lus10011910.g Lus10011915.g Lus10011916.g Lus10011917.g Lus10011924.g Lus10011925.g Lus10011929.g Lus10011930.g Lus10011932.g Lus10011933.g Lus10011938.g Lus10011939.g Lus10011941.g Lus10011942.g Lus10011949.g Lus10011950.g Lus10011954.g Lus10011956.g
Lus10011957.g Lus10011963.g Lus10011974.g Lus10012004.g Lus10012006.g Lus10012009.g Lus10012019.g Lus10012020.g Lus10012024.g Lus10012025.g Lus10012032.g Lus10012033.g Lus10012038.g Lus10012039.g Lus10012047.g Lus10012050.g Lus10012052.g Lus10012053.g Lus10012054.g Lus10012061.g Lus10012072.g Lus10012073.g Lus10012077.g Lus10012080.g Lus10012089.g
Lus10012090.g Lus10012095.g Lus10012096.g Lus10012101.g Lus10012102.g Lus10012117.g Lus10012123.g Lus10012124.g Lus10012125.g Lus10012142.g Lus10012149.g Lus10012151.g Lus10012155.g Lus10012156.g Lus10012164.g Lus10012169.g Lus10012173.g Lus10012185.g Lus10012188.g Lus10012197.g Lus10012199.g Lus10012208.g Lus10012217.g Lus10012218.g Lus10012220.g
Lus10012221.g Lus10012232.g Lus10012235.g Lus10012242.g Lus10012244.g Lus10012248.g Lus10012250.g Lus10012255.g Lus10012258.g Lus10012262.g Lus10012263.g Lus10012267.g Lus10012271.g Lus10012272.g Lus10012274.g Lus10012276.g Lus10012279.g Lus10012282.g Lus10012283.g Lus10012286.g Lus10012288.g Lus10012290.g Lus10012292.g Lus10012294.g Lus10012302.g
Lus10012306.g Lus10012313.g Lus10012316.g Lus10012319.g Lus10012324.g Lus10012330.g Lus10012335.g Lus10012340.g Lus10012350.g Lus10012352.g Lus10012357.g Lus10012358.g Lus10012361.g Lus10012367.g Lus10012391.g Lus10012394.g Lus10012408.g Lus10012430.g Lus10012442.g Lus10012444.g Lus10012451.g Lus10012452.g Lus10012454.g Lus10012457.g Lus10012458.g
Lus10012461.g Lus10012468.g Lus10012470.g Lus10012474.g Lus10012475.g Lus10012478.g Lus10012482.g Lus10012484.g Lus10012491.g Lus10012496.g Lus10012503.g Lus10012508.g Lus10012516.g Lus10012517.g Lus10012523.g Lus10012525.g Lus10012526.g Lus10012531.g Lus10012535.g Lus10012538.g Lus10012550.g Lus10012556.g Lus10012557.g Lus10012558.g Lus10012564.g
Lus10012572.g Lus10012574.g Lus10012575.g Lus10012577.g Lus10012578.g Lus10012587.g Lus10012589.g Lus10012592.g Lus10012593.g Lus10012600.g Lus10012604.g Lus10012605.g Lus10012608.g Lus10012611.g Lus10012615.g Lus10012616.g Lus10012619.g Lus10012626.g Lus10012639.g Lus10012641.g Lus10012663.g Lus10012670.g Lus10012678.g Lus10012682.g Lus10012689.g
Lus10012701.g Lus10012704.g Lus10012717.g Lus10012720.g Lus10012724.g Lus10012728.g Lus10012731.g Lus10012732.g Lus10012738.g Lus10012739.g Lus10012745.g Lus10012753.g Lus10012754.g Lus10012755.g Lus10012756.g Lus10012757.g Lus10012761.g Lus10012765.g Lus10012768.g Lus10012770.g Lus10012773.g Lus10012775.g Lus10012776.g Lus10012777.g Lus10012779.g
Lus10012791.g Lus10012797.g Lus10012802.g Lus10012803.g Lus10012804.g Lus10012805.g Lus10012806.g Lus10012810.g Lus10012814.g Lus10012826.g Lus10012827.g Lus10012836.g Lus10012840.g Lus10012847.g Lus10012850.g Lus10012856.g Lus10012858.g Lus10012861.g Lus10012863.g Lus10012866.g Lus10012867.g Lus10012869.g Lus10012872.g Lus10012874.g Lus10012877.g
Lus10012886.g Lus10012887.g Lus10012891.g Lus10012898.g Lus10012901.g Lus10012909.g Lus10012911.g Lus10012916.g Lus10012919.g Lus10012923.g Lus10012926.g Lus10012928.g Lus10012933.g Lus10012938.g Lus10012941.g Lus10012942.g Lus10012951.g Lus10012962.g Lus10012966.g Lus10012968.g Lus10012970.g Lus10012972.g Lus10012987.g Lus10012993.g Lus10012999.g
Lus10013004.g Lus10013006.g Lus10013007.g Lus10013009.g Lus10013019.g Lus10013022.g Lus10013023.g Lus10013024.g Lus10013025.g Lus10013028.g Lus10013029.g Lus10013037.g Lus10013048.g Lus10013068.g Lus10013072.g Lus10013084.g Lus10013085.g Lus10013087.g Lus10013093.g Lus10013094.g Lus10013103.g Lus10013106.g Lus10013107.g Lus10013116.g Lus10013117.g
Lus10013125.g Lus10013132.g Lus10013141.g Lus10013155.g Lus10013165.g Lus10013167.g Lus10013179.g Lus10013182.g Lus10013185.g Lus10013189.g Lus10013190.g Lus10013191.g Lus10013195.g Lus10013198.g Lus10013201.g Lus10013204.g Lus10013211.g Lus10013213.g Lus10013215.g Lus10013216.g Lus10013218.g Lus10013219.g Lus10013220.g Lus10013224.g Lus10013226.g
Lus10013228.g Lus10013231.g Lus10013238.g Lus10013240.g Lus10013245.g Lus10013250.g Lus10013251.g Lus10013253.g Lus10013266.g Lus10013267.g Lus10013270.g Lus10013278.g Lus10013280.g Lus10013284.g Lus10013285.g Lus10013286.g Lus10013287.g Lus10013289.g Lus10013291.g Lus10013296.g Lus10013301.g Lus10013308.g Lus10013311.g Lus10013321.g Lus10013331.g
Lus10013332.g Lus10013333.g Lus10013334.g Lus10013348.g Lus10013353.g Lus10013358.g Lus10013361.g Lus10013372.g Lus10013374.g Lus10013375.g Lus10013377.g Lus10013392.g Lus10013393.g Lus10013406.g Lus10013407.g Lus10013410.g Lus10013416.g Lus10013417.g Lus10013418.g Lus10013420.g Lus10013432.g Lus10013434.g Lus10013435.g Lus10013440.g Lus10013441.g
Lus10013450.g Lus10013451.g Lus10013453.g Lus10013454.g Lus10013458.g Lus10013460.g Lus10013465.g Lus10013469.g Lus10013471.g Lus10013474.g Lus10013476.g Lus10013478.g Lus10013483.g Lus10013491.g Lus10013494.g Lus10013501.g Lus10013503.g Lus10013510.g Lus10013513.g Lus10013518.g Lus10013521.g Lus10013522.g Lus10013526.g Lus10013529.g Lus10013531.g
Lus10013532.g Lus10013534.g Lus10013538.g Lus10013542.g Lus10013545.g Lus10013551.g Lus10013558.g Lus10013560.g Lus10013561.g Lus10013569.g Lus10013579.g Lus10013586.g Lus10013589.g Lus10013598.g Lus10013603.g Lus10013604.g Lus10013606.g Lus10013608.g Lus10013610.g Lus10013616.g Lus10013618.g Lus10013620.g Lus10013633.g Lus10013653.g Lus10013654.g
Lus10013662.g Lus10013666.g Lus10013674.g Lus10013675.g Lus10013677.g Lus10013686.g Lus10013689.g Lus10013693.g Lus10013694.g Lus10013697.g Lus10013701.g Lus10013702.g Lus10013706.g Lus10013707.g Lus10013717.g Lus10013729.g Lus10013740.g Lus10013749.g Lus10013754.g Lus10013755.g Lus10013759.g Lus10013760.g Lus10013763.g Lus10013764.g Lus10013765.g
Lus10013773.g Lus10013776.g Lus10013777.g Lus10013778.g Lus10013788.g Lus10013790.g Lus10013791.g Lus10013797.g Lus10013800.g Lus10013802.g Lus10013805.g Lus10013808.g Lus10013810.g Lus10013813.g Lus10013821.g Lus10013822.g Lus10013825.g Lus10013826.g Lus10013829.g Lus10013830.g Lus10013832.g Lus10013834.g Lus10013847.g Lus10013848.g Lus10013850.g
Lus10013852.g Lus10013866.g Lus10013879.g Lus10013884.g Lus10013891.g Lus10013893.g Lus10013894.g Lus10013902.g Lus10013905.g Lus10013909.g Lus10013915.g Lus10013917.g Lus10013926.g Lus10013927.g Lus10013931.g Lus10013934.g Lus10013935.g Lus10013938.g Lus10013947.g Lus10013965.g Lus10013967.g Lus10013968.g Lus10013990.g Lus10013992.g Lus10013999.g
Lus10014001.g Lus10014005.g Lus10014007.g Lus10014019.g Lus10014024.g Lus10014030.g Lus10014032.g Lus10014034.g Lus10014040.g Lus10014044.g Lus10014055.g Lus10014059.g Lus10014067.g Lus10014068.g Lus10014071.g Lus10014076.g Lus10014077.g Lus10014087.g Lus10014089.g Lus10014095.g Lus10014098.g Lus10014102.g Lus10014104.g Lus10014118.g Lus10014121.g
Lus10014123.g Lus10014130.g Lus10014135.g Lus10014143.g Lus10014144.g Lus10014145.g Lus10014149.g Lus10014150.g Lus10014152.g Lus10014153.g Lus10014169.g Lus10014172.g Lus10014173.g Lus10014174.g Lus10014176.g Lus10014182.g Lus10014187.g Lus10014195.g Lus10014196.g Lus10014204.g Lus10014209.g Lus10014210.g Lus10014213.g Lus10014219.g Lus10014223.g
Lus10014224.g Lus10014231.g Lus10014246.g Lus10014247.g Lus10014250.g Lus10014254.g Lus10014258.g Lus10014261.g Lus10014266.g Lus10014268.g Lus10014269.g Lus10014271.g Lus10014280.g Lus10014283.g Lus10014284.g Lus10014291.g Lus10014296.g Lus10014297.g Lus10014308.g Lus10014328.g Lus10014329.g Lus10014334.g Lus10014338.g Lus10014341.g Lus10014344.g
Lus10014345.g Lus10014358.g Lus10014365.g Lus10014367.g Lus10014368.g Lus10014370.g Lus10014372.g Lus10014373.g Lus10014375.g Lus10014378.g Lus10014379.g Lus10014380.g Lus10014382.g Lus10014384.g Lus10014386.g Lus10014390.g Lus10014392.g Lus10014396.g Lus10014405.g Lus10014409.g Lus10014412.g Lus10014416.g Lus10014421.g Lus10014422.g Lus10014427.g
Lus10014443.g Lus10014444.g Lus10014446.g Lus10014450.g Lus10014453.g Lus10014455.g Lus10014457.g Lus10014458.g Lus10014462.g Lus10014464.g Lus10014475.g Lus10014477.g Lus10014479.g Lus10014480.g Lus10014488.g Lus10014490.g Lus10014495.g Lus10014501.g Lus10014504.g Lus10014506.g Lus10014510.g Lus10014514.g Lus10014521.g Lus10014523.g Lus10014525.g
Lus10014527.g Lus10014529.g Lus10014532.g Lus10014536.g Lus10014537.g Lus10014555.g Lus10014556.g Lus10014567.g Lus10014568.g Lus10014572.g Lus10014574.g Lus10014575.g Lus10014576.g Lus10014580.g Lus10014582.g Lus10014584.g Lus10014590.g Lus10014598.g Lus10014602.g Lus10014603.g Lus10014606.g Lus10014607.g Lus10014609.g Lus10014610.g Lus10014612.g
Lus10014618.g Lus10014619.g Lus10014622.g Lus10014623.g Lus10014628.g Lus10014631.g Lus10014634.g Lus10014636.g Lus10014638.g Lus10014641.g Lus10014642.g Lus10014643.g Lus10014648.g Lus10014665.g Lus10014666.g Lus10014667.g Lus10014677.g Lus10014678.g Lus10014679.g Lus10014682.g Lus10014687.g Lus10014698.g Lus10014700.g Lus10014713.g Lus10014714.g
Lus10014720.g Lus10014725.g Lus10014729.g Lus10014731.g Lus10014733.g Lus10014744.g Lus10014745.g Lus10014746.g Lus10014747.g Lus10014749.g Lus10014750.g Lus10014751.g Lus10014752.g Lus10014755.g Lus10014758.g Lus10014760.g Lus10014763.g Lus10014768.g Lus10014772.g Lus10014774.g Lus10014781.g Lus10014783.g Lus10014787.g Lus10014798.g Lus10014807.g
Lus10014808.g Lus10014811.g Lus10014814.g Lus10014819.g Lus10014827.g Lus10014830.g Lus10014836.g Lus10014839.g Lus10014843.g Lus10014847.g Lus10014849.g Lus10014850.g Lus10014851.g Lus10014852.g Lus10014857.g Lus10014868.g Lus10014870.g Lus10014874.g Lus10014875.g Lus10014879.g Lus10014884.g Lus10014886.g Lus10014889.g Lus10014893.g Lus10014903.g
Lus10014906.g Lus10014907.g Lus10014909.g Lus10014913.g Lus10014914.g Lus10014915.g Lus10014916.g Lus10014917.g Lus10014919.g Lus10014930.g Lus10014938.g Lus10014942.g Lus10014946.g Lus10014947.g Lus10014953.g Lus10014967.g Lus10014972.g Lus10014977.g Lus10014980.g Lus10014989.g Lus10014994.g Lus10014995.g Lus10014996.g Lus10015006.g Lus10015016.g
Lus10015017.g Lus10015027.g Lus10015041.g Lus10015043.g Lus10015044.g Lus10015048.g Lus10015051.g Lus10015055.g Lus10015058.g Lus10015068.g Lus10015083.g Lus10015089.g Lus10015099.g Lus10015107.g Lus10015115.g Lus10015119.g Lus10015120.g Lus10015144.g Lus10015150.g Lus10015162.g Lus10015163.g Lus10015164.g Lus10015173.g Lus10015174.g Lus10015178.g
Lus10015188.g Lus10015192.g Lus10015196.g Lus10015197.g Lus10015204.g Lus10015206.g Lus10015208.g Lus10015209.g Lus10015212.g Lus10015214.g Lus10015215.g Lus10015224.g Lus10015226.g Lus10015231.g Lus10015235.g Lus10015243.g Lus10015245.g Lus10015254.g Lus10015276.g Lus10015280.g Lus10015282.g Lus10015284.g Lus10015288.g Lus10015289.g Lus10015292.g
Lus10015297.g Lus10015298.g Lus10015303.g Lus10015316.g Lus10015318.g Lus10015326.g Lus10015327.g Lus10015330.g Lus10015344.g Lus10015351.g Lus10015357.g Lus10015362.g Lus10015368.g Lus10015369.g Lus10015370.g Lus10015376.g Lus10015382.g Lus10015386.g Lus10015390.g Lus10015393.g Lus10015397.g Lus10015398.g Lus10015412.g Lus10015416.g Lus10015417.g
Lus10015428.g Lus10015430.g Lus10015433.g Lus10015437.g Lus10015438.g Lus10015439.g Lus10015448.g Lus10015449.g Lus10015463.g Lus10015464.g Lus10015471.g Lus10015480.g Lus10015485.g Lus10015489.g Lus10015493.g Lus10015494.g Lus10015495.g Lus10015499.g Lus10015502.g Lus10015503.g Lus10015505.g Lus10015509.g Lus10015511.g Lus10015514.g Lus10015533.g
Lus10015538.g Lus10015540.g Lus10015541.g Lus10015545.g Lus10015551.g Lus10015564.g Lus10015565.g Lus10015572.g Lus10015573.g Lus10015576.g Lus10015578.g Lus10015581.g Lus10015586.g Lus10015587.g Lus10015590.g Lus10015601.g Lus10015607.g Lus10015613.g Lus10015617.g Lus10015624.g Lus10015635.g Lus10015637.g Lus10015641.g Lus10015644.g Lus10015645.g
Lus10015654.g Lus10015655.g Lus10015656.g Lus10015657.g Lus10015658.g Lus10015661.g Lus10015664.g Lus10015666.g Lus10015676.g Lus10015678.g Lus10015679.g Lus10015687.g Lus10015694.g Lus10015697.g Lus10015708.g Lus10015713.g Lus10015715.g Lus10015720.g Lus10015722.g Lus10015724.g Lus10015727.g Lus10015738.g Lus10015740.g Lus10015756.g Lus10015757.g
Lus10015759.g Lus10015760.g Lus10015761.g Lus10015764.g Lus10015765.g Lus10015768.g Lus10015777.g Lus10015784.g Lus10015788.g Lus10015789.g Lus10015790.g Lus10015791.g Lus10015794.g Lus10015799.g Lus10015803.g Lus10015817.g Lus10015825.g Lus10015827.g Lus10015828.g Lus10015835.g Lus10015846.g Lus10015852.g Lus10015857.g Lus10015861.g Lus10015862.g
Lus10015863.g Lus10015868.g Lus10015873.g Lus10015876.g Lus10015880.g Lus10015881.g Lus10015892.g Lus10015897.g Lus10015899.g Lus10015900.g Lus10015901.g Lus10015907.g Lus10015909.g Lus10015919.g Lus10015921.g Lus10015922.g Lus10015930.g Lus10015935.g Lus10015942.g Lus10015944.g Lus10015946.g Lus10015947.g Lus10015948.g Lus10015953.g Lus10015956.g
Lus10015960.g Lus10015961.g Lus10015962.g Lus10015965.g Lus10015967.g Lus10015972.g Lus10015977.g Lus10015980.g Lus10015982.g Lus10015990.g Lus10015996.g Lus10016004.g Lus10016010.g Lus10016013.g Lus10016014.g Lus10016015.g Lus10016017.g Lus10016019.g Lus10016021.g Lus10016022.g Lus10016023.g Lus10016028.g Lus10016030.g Lus10016035.g Lus10016036.g
Lus10016040.g Lus10016045.g Lus10016046.g Lus10016048.g Lus10016053.g Lus10016056.g Lus10016061.g Lus10016062.g Lus10016068.g Lus10016071.g Lus10016079.g Lus10016082.g Lus10016087.g Lus10016088.g Lus10016091.g Lus10016115.g Lus10016130.g Lus10016133.g Lus10016139.g Lus10016141.g Lus10016142.g Lus10016144.g Lus10016145.g Lus10016148.g Lus10016149.g
Lus10016155.g Lus10016159.g Lus10016174.g Lus10016182.g Lus10016188.g Lus10016194.g Lus10016197.g Lus10016201.g Lus10016203.g Lus10016205.g Lus10016206.g Lus10016208.g Lus10016213.g Lus10016216.g Lus10016217.g Lus10016221.g Lus10016227.g Lus10016231.g Lus10016237.g Lus10016238.g Lus10016239.g Lus10016246.g Lus10016247.g Lus10016254.g Lus10016255.g
Lus10016260.g Lus10016266.g Lus10016271.g Lus10016275.g Lus10016287.g Lus10016295.g Lus10016300.g Lus10016313.g Lus10016315.g Lus10016318.g Lus10016319.g Lus10016331.g Lus10016355.g Lus10016361.g Lus10016373.g Lus10016374.g Lus10016379.g Lus10016382.g Lus10016395.g Lus10016397.g Lus10016403.g Lus10016404.g Lus10016411.g Lus10016414.g Lus10016423.g
Lus10016426.g Lus10016434.g Lus10016451.g Lus10016452.g Lus10016453.g Lus10016454.g Lus10016475.g Lus10016477.g Lus10016478.g Lus10016481.g Lus10016489.g Lus10016491.g Lus10016492.g Lus10016493.g Lus10016499.g Lus10016506.g Lus10016513.g Lus10016515.g Lus10016517.g Lus10016518.g Lus10016519.g Lus10016521.g Lus10016522.g Lus10016523.g Lus10016533.g
Lus10016536.g Lus10016538.g Lus10016553.g Lus10016557.g Lus10016561.g Lus10016565.g Lus10016568.g Lus10016569.g Lus10016573.g Lus10016575.g Lus10016577.g Lus10016579.g Lus10016580.g Lus10016584.g Lus10016585.g Lus10016595.g Lus10016599.g Lus10016601.g Lus10016602.g Lus10016603.g Lus10016605.g Lus10016609.g Lus10016611.g Lus10016614.g Lus10016615.g
Lus10016617.g Lus10016628.g Lus10016631.g Lus10016634.g Lus10016636.g Lus10016639.g Lus10016640.g Lus10016646.g Lus10016648.g Lus10016654.g Lus10016657.g Lus10016661.g Lus10016662.g Lus10016666.g Lus10016667.g Lus10016674.g Lus10016676.g Lus10016678.g Lus10016680.g Lus10016682.g Lus10016688.g Lus10016689.g Lus10016690.g Lus10016691.g Lus10016693.g
Lus10016694.g Lus10016697.g Lus10016698.g Lus10016708.g Lus10016715.g Lus10016724.g Lus10016725.g Lus10016732.g Lus10016735.g Lus10016736.g Lus10016740.g Lus10016742.g Lus10016743.g Lus10016744.g Lus10016749.g Lus10016750.g Lus10016754.g Lus10016757.g Lus10016761.g Lus10016769.g Lus10016770.g Lus10016776.g Lus10016777.g Lus10016783.g Lus10016784.g
Lus10016786.g Lus10016790.g Lus10016797.g Lus10016800.g Lus10016807.g Lus10016808.g Lus10016812.g Lus10016827.g Lus10016835.g Lus10016837.g Lus10016841.g Lus10016842.g Lus10016846.g Lus10016847.g Lus10016849.g Lus10016850.g Lus10016857.g Lus10016858.g Lus10016860.g Lus10016870.g Lus10016884.g Lus10016898.g Lus10016899.g Lus10016902.g Lus10016903.g
Lus10016907.g Lus10016908.g Lus10016909.g Lus10016911.g Lus10016912.g Lus10016913.g Lus10016936.g Lus10016943.g Lus10016945.g Lus10016948.g Lus10016950.g Lus10016954.g Lus10016960.g Lus10016964.g Lus10016965.g Lus10016966.g Lus10016967.g Lus10016968.g Lus10016970.g Lus10016972.g Lus10016977.g Lus10016979.g Lus10016983.g Lus10016984.g Lus10016988.g
Lus10016989.g Lus10016993.g Lus10016996.g Lus10016997.g Lus10017001.g Lus10017004.g Lus10017015.g Lus10017016.g Lus10017021.g Lus10017025.g Lus10017033.g Lus10017042.g Lus10017046.g Lus10017061.g Lus10017065.g Lus10017066.g Lus10017073.g Lus10017078.g Lus10017087.g Lus10017096.g Lus10017097.g Lus10017098.g Lus10017109.g Lus10017116.g Lus10017117.g
Lus10017121.g Lus10017138.g Lus10017139.g Lus10017150.g Lus10017151.g Lus10017152.g Lus10017153.g Lus10017154.g Lus10017155.g Lus10017165.g Lus10017166.g Lus10017167.g Lus10017170.g Lus10017173.g Lus10017175.g Lus10017178.g Lus10017184.g Lus10017187.g Lus10017190.g Lus10017191.g Lus10017194.g Lus10017196.g Lus10017206.g Lus10017207.g Lus10017209.g
Lus10017210.g Lus10017217.g Lus10017229.g Lus10017232.g Lus10017239.g Lus10017242.g Lus10017245.g Lus10017247.g Lus10017252.g Lus10017253.g Lus10017256.g Lus10017257.g Lus10017263.g Lus10017269.g Lus10017276.g Lus10017283.g Lus10017289.g Lus10017292.g Lus10017294.g Lus10017295.g Lus10017304.g Lus10017308.g Lus10017311.g Lus10017313.g Lus10017322.g
Lus10017324.g Lus10017325.g Lus10017343.g Lus10017352.g Lus10017353.g Lus10017358.g Lus10017361.g Lus10017367.g Lus10017385.g Lus10017390.g Lus10017394.g Lus10017398.g Lus10017399.g Lus10017405.g Lus10017433.g Lus10017436.g Lus10017437.g Lus10017439.g Lus10017441.g Lus10017442.g Lus10017443.g Lus10017448.g Lus10017452.g Lus10017461.g Lus10017466.g
Lus10017473.g Lus10017487.g Lus10017490.g Lus10017495.g Lus10017496.g Lus10017499.g Lus10017501.g Lus10017503.g Lus10017506.g Lus10017507.g Lus10017514.g Lus10017523.g Lus10017524.g Lus10017526.g Lus10017527.g Lus10017530.g Lus10017532.g Lus10017534.g Lus10017535.g Lus10017539.g Lus10017543.g Lus10017550.g Lus10017551.g Lus10017564.g Lus10017572.g
Lus10017585.g Lus10017595.g Lus10017599.g Lus10017602.g Lus10017604.g Lus10017607.g Lus10017611.g Lus10017614.g Lus10017617.g Lus10017618.g Lus10017623.g Lus10017626.g Lus10017631.g Lus10017640.g Lus10017647.g Lus10017648.g Lus10017650.g Lus10017652.g Lus10017653.g Lus10017655.g Lus10017656.g Lus10017661.g Lus10017667.g Lus10017687.g Lus10017688.g
Lus10017696.g Lus10017704.g Lus10017706.g Lus10017708.g Lus10017709.g Lus10017727.g Lus10017733.g Lus10017735.g Lus10017739.g Lus10017749.g Lus10017753.g Lus10017754.g Lus10017756.g Lus10017758.g Lus10017759.g Lus10017774.g Lus10017776.g Lus10017777.g Lus10017779.g Lus10017781.g Lus10017782.g Lus10017789.g Lus10017796.g Lus10017804.g Lus10017812.g
Lus10017814.g Lus10017821.g Lus10017832.g Lus10017834.g Lus10017835.g Lus10017841.g Lus10017846.g Lus10017854.g Lus10017856.g Lus10017857.g Lus10017882.g Lus10017884.g Lus10017885.g Lus10017886.g Lus10017889.g Lus10017890.g Lus10017895.g Lus10017899.g Lus10017900.g Lus10017905.g Lus10017911.g Lus10017912.g Lus10017917.g Lus10017920.g Lus10017923.g
Lus10017927.g Lus10017949.g Lus10017950.g Lus10017952.g Lus10017953.g Lus10017960.g Lus10017962.g Lus10017969.g Lus10017973.g Lus10017975.g Lus10017996.g Lus10018005.g Lus10018011.g Lus10018030.g Lus10018031.g Lus10018033.g Lus10018045.g Lus10018046.g Lus10018048.g Lus10018052.g Lus10018055.g Lus10018057.g Lus10018061.g Lus10018067.g Lus10018070.g

Regulon: Lus10040427.g targets
